A KEGG organism pathway
Organism: Sphingosinicella sp. BN140058 (Prokaryotes > Bacteria > Alphaproteobacteria > Sphingosinicella)
Genes are placed on KEGG's reference pathway by orthology. The organism may not use every step.
Only part of this genome's gene assignments is listed here.

## Reaction sequence 1
1. Propanoyl-CoA => (S)-Methylmalonyl-CoA. ATP + Propanoyl-CoA + HCO3- <=> ADP + Orthophosphate + (S)-Methylmalonyl-CoA (R01859, EC 6.4.1.3). Catalysed by propionyl-CoA carboxylase alpha subunit: ETR14_05885; propionyl-CoA carboxylase beta subunit: ETR14_05855.
2. (S)-Methylmalonyl-CoA <=> (R)-Methylmalonyl-CoA. (R)-Methylmalonyl-CoA <=> (S)-Methylmalonyl-CoA (R02765, EC 5.1.99.1). Catalysed by methylmalonyl-CoA/ethylmalonyl-CoA epimerase: mce (ETR14_05870).
3. (R)-Methylmalonyl-CoA <=> Succinyl-CoA (R00833, EC 5.4.99.2). Catalysed by methylmalonyl-CoA mutase: ETR14_05875.

## Reaction sequence 2 (genes listed for only part of it)
1. L-Leucine <=> 4-Methyl-2-oxopentanoate. L-Leucine + 2-Oxoglutarate <=> 4-Methyl-2-oxopentanoate + L-Glutamate (R01090, EC 2.6.1.42). Catalysed by branched-chain amino acid aminotransferase: ETR14_07530.
2. 4-Methyl-2-oxopentanoate + Enzyme N6-(lipoyl)lysine => [Dihydrolipoyllysine-residue (2-methylpropanoyl)transferase] S-(3-methylbutanoyl)dihydrolipoyllysine. 4-Methyl-2-oxopentanoate + Thiamin diphosphate <=> 3-Methyl-1-hydroxybutyl-ThPP + CO2 (R07601, EC 1.2.4.4). Catalysed by 2-oxoisovalerate dehydrogenase E1 component subunit alpha: ETR14_01575; 2-oxoisovalerate dehydrogenase E1 component subunit beta: ETR14_01570; 2-oxoisovalerate dehydrogenase E1 component: ETR14_00300. Then: 3-Methyl-1-hydroxybutyl-ThPP + Enzyme N6-(lipoyl)lysine <=> [Dihydrolipoyllysine-residue (2-methylpropanoyl)transferase] S-(3-methylbutanoyl)dihydrolipoyllysine + Thiamin diphosphate (R07602, EC 1.2.4.4). Catalysed by 2-oxoisovalerate dehydrogenase E1 component subunit alpha: ETR14_01575; 2-oxoisovalerate dehydrogenase E1 component subunit beta: ETR14_01570; 2-oxoisovalerate dehydrogenase E1 component: ETR14_00300.
3. [Dihydrolipoyllysine-residue (2-methylpropanoyl)transferase] S-(3-methylbutanoyl)dihydrolipoyllysine => 3-Methylbutanoyl-CoA + Enzyme N6-(dihydrolipoyl)lysine. 3-Methylbutanoyl-CoA + Enzyme N6-(dihydrolipoyl)lysine <=> CoA + [Dihydrolipoyllysine-residue (2-methylpropanoyl)transferase] S-(3-methylbutanoyl)dihydrolipoyllysine (R04097, EC 2.3.1.168). Catalysed by 2-oxoisovalerate dehydrogenase E2 component (dihydrolipoyl transacylase): ETR14_01565.
4. Enzyme N6-(dihydrolipoyl)lysine => Enzyme N6-(lipoyl)lysine. Enzyme N6-(dihydrolipoyl)lysine + NAD+ <=> Enzyme N6-(lipoyl)lysine + NADH + H+ (R07618, EC 1.8.1.4). Catalysed by dihydrolipoyl dehydrogenase: lpdA (ETR14_14955), lpdA (ETR14_15090).
5. From the product of step 3: 3-Methylbutanoyl-CoA => 3-Methylcrotonyl-CoA. 3-Methylbutanoyl-CoA + FAD <=> 3-Methylcrotonyl-CoA + FADH2 (R04095, EC 1.3.8.4, 1.3.8.7). Catalysed by acyl-CoA dehydrogenase: ETR14_18555; isovaleryl-CoA dehydrogenase: ETR14_00490.
6. 3-Methylcrotonyl-CoA => 3-Methylglutaconyl-CoA. ATP + 3-Methylcrotonyl-CoA + HCO3- <=> ADP + Orthophosphate + 3-Methylglutaconyl-CoA (R04138, EC 6.4.1.4). Catalysed by 3-methylcrotonyl-CoA carboxylase alpha subunit: ETR14_00475; 3-methylcrotonyl-CoA carboxylase beta subunit: ETR14_00485.
7. 3-Methylglutaconyl-CoA <=> (S)-3-Hydroxy-3-methylglutaryl-CoA. Reaction R02085.
8. (S)-3-Hydroxy-3-methylglutaryl-CoA => Acetoacetate. Reaction R01360.

## Further reactions
  L-Leucine <=> 4-Methyl-2-oxopentanoate. L-Leucine + H2O + NAD+ <=> 4-Methyl-2-oxopentanoate + Ammonia + NADH + H+ (R01088, EC 1.4.1.9). Catalysed by leucine dehydrogenase: ETR14_23260.
  3-Methyl-2-oxobutanoic acid + Thiamin diphosphate => 2-Methyl-1-hydroxypropyl-ThPP. 3-Methyl-2-oxobutanoic acid + Thiamin diphosphate <=> 2-Methyl-1-hydroxypropyl-ThPP + CO2 (R07599, EC 1.2.4.4). Catalysed by 2-oxoisovalerate dehydrogenase E1 component subunit alpha: ETR14_01575; 2-oxoisovalerate dehydrogenase E1 component subunit beta: ETR14_01570; 2-oxoisovalerate dehydrogenase E1 component: ETR14_00300.
  2-Methyl-1-hydroxypropyl-ThPP + Enzyme N6-(lipoyl)lysine <=> [Dihydrolipoyllysine-residue (2-methylpropanoyl)transferase] S-(2-methylpropanoyl)dihydrolipoyllysine + Thiamin diphosphate (R07600, EC 1.2.4.4). Catalysed by 2-oxoisovalerate dehydrogenase E1 component subunit alpha: ETR14_01575; 2-oxoisovalerate dehydrogenase E1 component subunit beta: ETR14_01570; 2-oxoisovalerate dehydrogenase E1 component: ETR14_00300.
  (S)-3-Methyl-2-oxopentanoic acid + Thiamin diphosphate => 2-Methyl-1-hydroxybutyl-ThPP. (S)-3-Methyl-2-oxopentanoic acid + Thiamin diphosphate <=> 2-Methyl-1-hydroxybutyl-ThPP + CO2 (R07603, EC 1.2.4.4). Catalysed by 2-oxoisovalerate dehydrogenase E1 component subunit alpha: ETR14_01575; 2-oxoisovalerate dehydrogenase E1 component subunit beta: ETR14_01570; 2-oxoisovalerate dehydrogenase E1 component: ETR14_00300.
  Enzyme N6-(lipoyl)lysine + 2-Methyl-1-hydroxybutyl-ThPP => [Dihydrolipoyllysine-residue (2-methylpropanoyl)transferase] S-(2-methylbutanoyl)dihydrolipoyllysine + Thiamin diphosphate. 2-Methyl-1-hydroxybutyl-ThPP + Enzyme N6-(lipoyl)lysine <=> [Dihydrolipoyllysine-residue (2-methylpropanoyl)transferase] S-(2-methylbutanoyl)dihydrolipoyllysine + Thiamin diphosphate (R07604, EC 1.2.4.4). Catalysed by 2-oxoisovalerate dehydrogenase E1 component subunit alpha: ETR14_01575; 2-oxoisovalerate dehydrogenase E1 component subunit beta: ETR14_01570; 2-oxoisovalerate dehydrogenase E1 component: ETR14_00300.
  [Dihydrolipoyllysine-residue (2-methylpropanoyl)transferase] S-(2-methylbutanoyl)dihydrolipoyllysine => (S)-2-Methylbutanoyl-CoA + Enzyme N6-(dihydrolipoyl)lysine. (S)-2-Methylbutanoyl-CoA + Enzyme N6-(dihydrolipoyl)lysine <=> CoA + [Dihydrolipoyllysine-residue (2-methylpropanoyl)transferase] S-(2-methylbutanoyl)dihydrolipoyllysine (R03174, EC 2.3.1.168). Catalysed by 2-oxoisovalerate dehydrogenase E2 component (dihydrolipoyl transacylase): ETR14_01565.
  (S)-2-Methylbutanoyl-CoA => 2-Methylbut-2-enoyl-CoA. (S)-2-Methylbutanoyl-CoA + Acceptor <=> 2-Methylbut-2-enoyl-CoA + Reduced acceptor (R03172, EC 1.3.8.7). Catalysed by acyl-CoA dehydrogenase: ETR14_18555.
  2-Methylbut-2-enoyl-CoA => (2S,3S)-3-Hydroxy-2-methylbutanoyl-CoA. (2S,3S)-3-Hydroxy-2-methylbutanoyl-CoA <=> 2-Methylbut-2-enoyl-CoA + H2O (R04204, EC 4.2.1.17). Catalysed by enoyl-CoA hydratase: ETR14_00805.
  2-Methylacetoacetyl-CoA => Propanoyl-CoA + Acetyl-CoA. Propanoyl-CoA + Acetyl-CoA <=> CoA + 2-Methylacetoacetyl-CoA (R00927, EC 2.3.1.16). Catalysed by acetyl-CoA acyltransferase: ETR14_08685, ETR14_21435, ETR14_16710.
  Acetyl-CoA <=> Acetoacetyl-CoA. 2 Acetyl-CoA <=> CoA + Acetoacetyl-CoA (R00238, EC 2.3.1.16, 2.3.1.9). Catalysed by acetyl-CoA C-acetyltransferase: ETR14_00495, ETR14_02570, ETR14_08685, ETR14_21435; acetyl-CoA acyltransferase: ETR14_08685, ETR14_21435, ETR14_16710.
  [Dihydrolipoyllysine-residue (2-methylpropanoyl)transferase] S-(2-methylpropanoyl)dihydrolipoyllysine => 2-Methylpropanoyl-CoA + Enzyme N6-(dihydrolipoyl)lysine. 2-Methylpropanoyl-CoA + Enzyme N6-(dihydrolipoyl)lysine <=> CoA + [Dihydrolipoyllysine-residue (2-methylpropanoyl)transferase] S-(2-methylpropanoyl)dihydrolipoyllysine (R02662, EC 2.3.1.168). Catalysed by 2-oxoisovalerate dehydrogenase E2 component (dihydrolipoyl transacylase): ETR14_01565.
  2-Methylpropanoyl-CoA => 2-Methylprop-2-enoyl-CoA. 2-Methylpropanoyl-CoA + Acceptor <=> 2-Methylprop-2-enoyl-CoA + Reduced acceptor (R02661, EC 1.3.8.7). Catalysed by acyl-CoA dehydrogenase: ETR14_18555.
  2-Methylprop-2-enoyl-CoA => (S)-3-Hydroxyisobutyryl-CoA. 2-Methylprop-2-enoyl-CoA + H2O <=> (S)-3-Hydroxyisobutyryl-CoA (R04224, EC 4.2.1.17). Catalysed by enoyl-CoA hydratase: ETR14_00805.
  (S)-3-Hydroxyisobutyrate <=> (S)-Methylmalonate semialdehyde. (S)-3-Hydroxyisobutyrate + NAD+ <=> (S)-Methylmalonate semialdehyde + NADH + H+ (R05066, EC 1.1.1.31). Catalysed by 3-hydroxyisobutyrate dehydrogenase: mmsB (ETR14_00810).
  (S)-Methylmalonate semialdehyde => Methylmalonate. (S)-Methylmalonate semialdehyde + NAD+ + H2O <=> Methylmalonate + NADH + H+ (R03869, EC 1.2.1.3). Catalysed by aldehyde dehydrogenase (NAD+): ETR14_02160.
  3-Methylcrotonyl-CoA <=> 3-Hydroxyisovaleryl-CoA. 3-Hydroxyisovaleryl-CoA <=> 3-Methylcrotonyl-CoA + H2O (R04137, EC 4.2.1.17). Catalysed by enoyl-CoA hydratase: ETR14_00805.
  Acetoacetate <=> Acetoacetyl-CoA. Succinyl-CoA + Acetoacetate <=> Succinate + Acetoacetyl-CoA (R00410, EC 2.8.3.5). Catalysed by 3-oxoacid CoA-transferase subunit A: ETR14_19670; 3-oxoacid CoA-transferase subunit B: ETR14_19680.
  L-Valine <=> 3-Methyl-2-oxobutanoic acid. L-Valine + 2-Oxoglutarate <=> 3-Methyl-2-oxobutanoic acid + L-Glutamate (R01214, EC 2.6.1.42). Catalysed by branched-chain amino acid aminotransferase: ETR14_07530.
  L-Valine <=> 3-Methyl-2-oxobutanoic acid. L-Valine + H2O + NAD+ <=> 3-Methyl-2-oxobutanoic acid + Ammonia + NADH + H+ (R01434, EC 1.4.1.9). Catalysed by leucine dehydrogenase: ETR14_23260.
  2-Methyl-3-oxopropanoate => Propanoyl-CoA. 2-Methyl-3-oxopropanoate + CoA + NAD+ <=> Propanoyl-CoA + CO2 + NADH + H+ (R00922, EC 1.2.1.27). Catalysed by malonate-semialdehyde dehydrogenase (acetylating) / methylmalonate-semialdehyde dehydrogenase: ETR14_00785.
  L-Isoleucine <=> (S)-3-Methyl-2-oxopentanoic acid. L-Isoleucine + 2-Oxoglutarate <=> (S)-3-Methyl-2-oxopentanoic acid + L-Glutamate (R02199, EC 2.6.1.42). Catalysed by branched-chain amino acid aminotransferase: ETR14_07530.

This pathway is Valine, leucine and isoleucine degradation - Sphingosinicella sp. BN140058.
KEGG pathway sphs00280
Class: Metabolism > Amino acid metabolism

## Modules complete in this genome
  Propanoyl-CoA metabolism, propanoyl-CoA => succinyl-CoA (M00741)
